A KEGG organism pathway
Organism: Staphylococcus piscifermentans (Prokaryotes > Bacteria > Bacilli > Staphylococcus)
Projected from a reference pathway through KEGG orthologs, so not all of it need apply to this organism.
Only part of this genome's gene assignments is listed here.

Reactions:
* L-Tyrosine <=> 3-(4-Hydroxyphenyl)pyruvate. L-Tyrosine + 2-Oxoglutarate <=> 3-(4-Hydroxyphenyl)pyruvate + L-Glutamate (R00734, EC 2.6.1.9). Catalysed by histidinol-phosphate aminotransferase: hisC_1 (SAMEA4384060_1931), hisC_2 (SAMEA4384060_2147).
* 3,4-Dihydroxy-L-phenylalanine => Dopamine. 3,4-Dihydroxy-L-phenylalanine <=> Dopamine + CO2 (R02080, EC 4.1.1.28). Catalysed by aromatic-L-amino-acid/L-tryptophan decarboxylase: ddc (SAMEA4384060_0034).
* L-Tyrosine => Tyramine. L-Tyrosine <=> Tyramine + CO2 (R00736, EC 4.1.1.28). Catalysed by aromatic-L-amino-acid/L-tryptophan decarboxylase: ddc.
* Succinate semialdehyde => Succinate. Succinate semialdehyde + NAD+ + H2O <=> Succinate + NADH + H+ (R00713, EC 1.2.1.16). Catalysed by succinate-semialdehyde dehydrogenase / glutarate-semialdehyde dehydrogenase: gabD_1 (SAMEA4384060_0110), gabD_2 (SAMEA4384060_0121).
* Succinate semialdehyde => Succinate. Succinate semialdehyde + NADP+ + H2O <=> Succinate + NADPH + H+ (R00714, EC 1.2.1.16, 1.2.1.79). Catalysed by succinate-semialdehyde dehydrogenase / glutarate-semialdehyde dehydrogenase: gabD_1, gabD_2.
* 3,4-Dihydroxyphenylethyleneglycol <=> 3,4-Dihydroxymandelaldehyde. 3,4-Dihydroxyphenylethyleneglycol + NAD+ <=> 3,4-Dihydroxymandelaldehyde + NADH + H+ (R04880, EC 1.1.1.1). Catalysed by S-(hydroxymethyl)glutathione dehydrogenase / alcohol dehydrogenase: fdhA (SAMEA4384060_1164); acetaldehyde dehydrogenase / alcohol dehydrogenase: adhE (SAMEA4384060_0411).

Name of this pathway: Tyrosine metabolism - Staphylococcus piscifermentans
KEGG pathway spic00350
Class: Metabolism > Amino acid metabolism
